Organism: Pseudooceanicola nitratireducens. Proteins placed by automatic annotation (unreviewed entries).

Sub-pathway: CoA from (R)-pantothenate
Step 1 of 5: pantothenate kinase (EC 2.7.1.33). Genes: coaX (SAMN05421762_2496, A0A1I1MVP6)
  (R)-pantothenate + ATP = (R)-4'-phosphopantothenate + ADP + H(+) [RHEA:16373]
Step 3 of 5: phosphopantothenoylcysteine decarboxylase (EC 4.1.1.36); phosphopantothenate--cysteine ligase (CTP) (EC 6.3.2.5). Genes: coaBC (SAMN05421762_1127, A0A1I1JNH4)
  N-[(R)-4-phosphopantothenoyl]-L-cysteine + H(+) = (R)-4'-phosphopantetheine + CO2 [RHEA:16793]
  (R)-4'-phosphopantothenate + L-cysteine + CTP = N-[(R)-4-phosphopantothenoyl]-L-cysteine + CMP + diphosphate + H(+) [RHEA:19397]
Step 4 of 5: pantetheine-phosphate adenylyltransferase (EC 2.7.7.3). Genes: coaD (SAMN05421762_2300, A0A1I1M9H7)
  (R)-4'-phosphopantetheine + ATP + H(+) = 3'-dephospho-CoA + diphosphate [RHEA:19801]
Step 5 of 5: dephospho-CoA kinase (EC 2.7.1.24). Genes: coaE (SAMN05421762_0156, A0A1I1HG35)
  3'-dephospho-CoA + ATP = ADP + CoA + H(+) [RHEA:18245]

Pathway: coenzyme A biosynthesis (cofactor biosynthesis) in Pseudooceanicola nitratireducens.
